Nitrogen metabolism - Staphylothermus marinus
KEGG pathway smr00910
Organism: Staphylothermus marinus (Prokaryotes > Archaea > Thermoproteota > Staphylothermus)
Projected from a reference pathway through KEGG orthologs, so not all of it need apply to this organism.
Class: Metabolism > Energy metabolism

Reactions
  Carbamoyl phosphate => Carbamate. ATP + Carbamate <=> ADP + Carbamoyl phosphate (R01395, EC 2.7.2.2). Catalysed by carbamate kinase: Smar_0235.
  Ammonia => L-Glutamine. ATP + L-Glutamate + Ammonia <=> ADP + Orthophosphate + L-Glutamine (R00253, EC 6.3.1.2). Catalysed by glutamine synthetase: Smar_0183.
  L-Glutamate <=> Ammonia. L-Glutamate + NAD+ + H2O <=> 2-Oxoglutarate + Ammonia + NADH + H+ (R00243, EC 1.4.1.3). Catalysed by glutamate dehydrogenase (NAD(P)+): Smar_0497.
  L-Glutamate <=> Ammonia. L-Glutamate + NADP+ + H2O <=> 2-Oxoglutarate + Ammonia + NADPH + H+ (R00248, EC 1.4.1.13, 1.4.1.3). Catalysed by glutamate dehydrogenase (NAD(P)+): Smar_0497; glutamate synthase (NADPH) small chain: Smar_1055.
  L-Glutamine => L-Glutamate. 2 L-Glutamate + NADP+ <=> L-Glutamine + 2-Oxoglutarate + NADPH + H+ (R00114, EC 1.4.1.13). Catalysed by glutamate synthase (NADPH) small chain: Smar_1055.
